Organism: Lupinus albus
Source: MapMan bin assignment (PLAZA 5.0)

Genes assigned to this bin (1):
- Lalb_Chr08g0241101

MapMan bin: RNA biosynthesis > organelle machinery > RNA polymerase activities > plastid-encoded RNA polymerase (PEP) complex > essential co-factor components > component PAP8/TAC6
Identifier: 15.6.1.2.2.8
Parent bin: RNA biosynthesis > organelle machinery > RNA polymerase activities > plastid-encoded RNA polymerase (PEP) complex > essential co-factor components
